Translation factors in Fructobacillus americanaquae KI3 B9

Genome GCF_024029775.1 (Bacilli); 11 of 21 orthologous groups present.

- TufA, Translation elongation factor EF-Tu, a GTPase (COG0050): M3M36_RS06425 (WP_059393490.1, 395 aa)
- Pth, Peptidyl-tRNA hydrolase (COG0193; EC 3.1.1.29): M3M36_RS04995 (WP_252773504.1, 188 aa)
- PrfA, Protein chain release factor RF1 (COG0216): M3M36_RS04900 (WP_252773488.1, 359 aa)
- Efp, Translation elongation factor P (EF-P)/translation initiation factor 5A (eIF-5A) (COG0231): M3M36_RS05940 (WP_047975283.1, 186 aa)
- Tsf, Translation elongation factor EF-Ts (COG0264): M3M36_RS00240 (WP_252773883.1, 294 aa)
- InfC, Translation initiation factor IF-3 (COG0290): M3M36_RS06400 (WP_047974237.1, 172 aa)
- InfA, Translation initiation factor IF-1 (COG0361): M3M36_RS03005 (WP_010691205.1, 71 aa)
- FusA, Translation elongation factor EF-G, a GTPase (COG0480): M3M36_RS03140 (WP_252774372.1, 703 aa)
- InfB, Translation initiation factor IF-2, a GTPase (COG0532): M3M36_RS01220 (WP_252774054.1, 821 aa)
- PrfB, Protein chain release factor PrfB (COG1186): M3M36_RS03160 (WP_252774374.1, 372 aa)
- PrfC, Peptide chain release factor RF-3 (COG4108): M3M36_RS03320 (WP_252774388.1, 503 aa)
Not found in this genome: SUI1 (COG0023), SUI2 (COG1093), GCD2 (COG1184), eRF1 (COG1503), GCD7 (COG1601), TIF6 (COG1976), EFB1 (COG2092), SelB (COG3276), TEF1 (COG5256), GCD11 (COG5257)
